IMP biosynthesis via salvage pathway in Cryobacterium psychrophilum

Class: Purine metabolism. Proteins placed by automatic annotation (unreviewed entries).

Sub-pathway: IMP from hypoxanthine
Step 1 of 1: hypoxanthine phosphoribosyltransferase (EC 2.4.2.8). Genes: hpt (E3T53_13450, A0A4Y8KM51)
  IMP + diphosphate = hypoxanthine + 5-phospho-alpha-D-ribose 1-diphosphate [RHEA:17973]
  GMP + diphosphate = guanine + 5-phospho-alpha-D-ribose 1-diphosphate [RHEA:25424]
